# ileus

Organism: Mus musculus
Source: Rat Genome Database disease ontology annotations
Evidence codes: ISO sequence orthology

A condition caused by the lack of intestinal PERISTALSIS or INTESTINAL MOTILITY without any mechanical obstruction. This interference of the flow of INTESTINAL CONTENTS often leads to INTESTINAL OBSTRUCTION. Ileus may be classified into postoperative, inflammatory, metabolic, neurogenic, and drug-induced.

Genes annotated directly (6):
- Hmox1 (heme oxygenase 1): treatment, ISO PMID:22921918
- Kit (Kit proto-oncogene receptor tyrosine kinase): treatment, ISO PMID:30852906
- Mir222 (microRNA 222): treatment, ISO PMID:30852906
- Mmp9 (matrix metallopeptidase 9): ISO PMID:23079570
- Nos3 (nitric oxide synthase 3, endothelial cell): treatment, ISO PMID:30852906
- Tubb3 (tubulin, beta 3 class III): ISO from ClinVar PMID:25741868

Further genes annotated to more specific terms (33):
- Actg1 (actin, gamma, cytoplasmic 1)
- Actg2 (actin, gamma 2, smooth muscle, enteric)
- Chd8 (chromodomain helicase DNA binding protein 8)
- Chrm3 (cholinergic receptor, muscarinic 3, cardiac)
- Clmp (CXADR-like membrane protein)
- Erbb3 (erb-b2 receptor tyrosine kinase 3)
- Flna (filamin, alpha)
- Foxred1 (FAD-dependent oxidoreductase domain containing 1)
- Gucy2c (guanylate cyclase 2c)
- Hfe (homeostatic iron regulator)
- Kat6a (K(lysine) acetyltransferase 6A)
- Kcna1 (potassium voltage-gated channel, shaker-related subfamily, member 1)
- L1cam (L1 cell adhesion molecule)
- Lmod1 (leiomodin 1 (smooth muscle))
- Mocs2 (molybdenum cofactor synthesis 2)
- mt-Tw (tRNA tryptophan, mitochondrial)
- Myh11 (myosin, heavy polypeptide 11, smooth muscle)
- Myl9 (myosin, light polypeptide 9, regulatory)
- Mylk (myosin, light polypeptide kinase)
- Ncaph2 (non-SMC condensin II complex, subunit H2)
- Nup35 (nucleoporin 35)
- Polg (polymerase (DNA directed), gamma)
- Pten (phosphatase and tensin homolog)
- Rad21 (RAD21 cohesin complex component)
- Rb1 (RB transcriptional corepressor 1)
- Rrm2b (ribonucleotide reductase M2 B (TP53 inducible))
- Sco2 (SCO2 cytochrome c oxidase assembly protein)
- Sgo1 (shugoshin 1)
- Slc6a14 (solute carrier family 6 (neurotransmitter transporter), member 14)
- Spry2 (sprouty RTK signaling antagonist 2)
- Tfap2b (transcription factor AP-2 beta)
- Tlx2 (T cell leukemia, homeobox 2)
- Tymp (thymidine phosphorylase)

Identifier: DOID:8440
Synonyms: ileus of intestine
Parent terms: is a intestinal obstruction
Child terms with annotated genes: intestinal pseudo-obstruction (28); paralytic ileus (1); Meconium Ileus (4)
